Steroid degradation - Micromonospora sp. HM134
KEGG pathway mich00984
Organism: Micromonospora sp. HM134 (Prokaryotes > Bacteria > Actinomycetota > Micromonospora)
Projected from a reference pathway through KEGG orthologs, so not all of it need apply to this organism.
Class: Metabolism > Xenobiotics biodegradation and metabolism

[Reactions]
- Cholesterol => Cholest-4-en-3-one. Cholesterol + Oxygen <=> Cholest-4-en-3-one + Hydrogen peroxide (R01459, EC 1.1.3.6). Catalysed by cholesterol oxidase: FJK98_28385.
- 3-Hydroxy-9,10-secoandrosta-1,3,5(10)-triene-9,17-dione => 3,4-Dihydroxy-9,10-secoandrosta-1,3,5(10)-triene-9,17-dione. 3-Hydroxy-9,10-secoandrosta-1,3,5(10)-triene-9,17-dione + Reduced FMN + Oxygen <=> 3,4-Dihydroxy-9,10-secoandrosta-1,3,5(10)-triene-9,17-dione + FMN + H2O (R09819, EC 1.14.14.12). Catalysed by 3-hydroxy-9,10-secoandrosta-1,3,5(10)-triene-9,17-dione monooxygenase reductase component: FJK98_32495.
